Organism: Geodermatophilus nigrescens. Proteins placed by automatic annotation (unreviewed entries).

Other members. Genes: pafA (SAMN05444351_1792, A0A1M5HXL5), prcB (SAMN05444351_1795, A0A1M5HXR0), prcA (SAMN05444351_1794, A0A1M5HXR6), pup (SAMN05444351_1798, A0A1M5HY01)

Pathway: proteasomal Pup-dependent pathway (protein degradation) in Geodermatophilus nigrescens.
